Nitrate reduction (assimilation) in Trabulsiella odontotermitis

Class: Nitrogen metabolism. Proteins placed by automatic annotation (unreviewed entries).

Member: nitrite reductase (cytochrome; ammonia-forming) (EC 1.7.2.2). Genes: nrfA (GM31_12810, A0A0L0H1R8)
  6 Fe(III)-[cytochrome c] + NH4(+) + 2 H2O = 6 Fe(II)-[cytochrome c] + nitrite + 8 H(+) [RHEA:13089]
Other members. Genes: GM31_05440 (A0A0L0GMP5)
